One subsystem of Bipolaris sorokiniana CarveFungi after stoichiometry correction (JorgeAEP/JorgeEspejel_MasterThesis), a genome-scale metabolic model of Bipolaris sorokiniana: 10 reactions and 4 genes.
The model file names no subsystems; reactions are grouped by the subsystem or pathway that their identifiers have in BiGG, VMH, KEGG or MetaCyc, so a group may be only a fragment of its pathway.

reaction | equation | compartment | EC | gene rule | PMID
15-cis-phytoene:acceptor oxidoreductase (1.3.99.28|1.3.99.29|1.3.99.30|1.3.99.31) | 2 ferricytochrome c + 15-cis-phytoene => 2 ferrocytochrome c + all-trans-phytofluene | cytosol | 1.3.99.28, 1.3.99.29, 1.3.99.30, 1.3.99.31 | XP_007698527.1 | -
15-cis-phytoene:acceptor oxidoreductase (1.3.99.28|1.3.99.29|1.3.99.30|1.3.99.31|1.3.5.5) | 2 ferricytochrome c + all-trans-phytofluene => 2 ferrocytochrome c + all-trans-zeta-carotene | cytosol | 1.3.99.28, 1.3.99.29, 1.3.99.30, 1.3.99.31, 1.3.5.5 | XP_007698527.1 | -
zeta-Carotene, hydrogen-donor:oxygen oxidoreductase (1.3.5.6|1.3.99.26|1.3.99.28|1.3.99.30|1.3.99.31) | 2 ferricytochrome c + all-trans-zeta-carotene => 2 ferrocytochrome c + neurosporene | cytosol | 1.3.5.6, 1.3.99.26, 1.3.99.28, 1.3.99.30, 1.3.99.31 | XP_007698527.1 | -
Neurosporene, hydrogen-donor:oxygen oxidoreductase (1.3.5.6|1.3.99.26|1.3.99.30|1.3.99.31) | 2 ferricytochrome c + neurosporene => lycopene + 2 ferrocytochrome c | cytosol | 1.3.5.6, 1.3.99.26, 1.3.99.30, 1.3.99.31 | XP_007698527.1 | -
15-cis-phytoene:acceptor oxidoreductase (3,4-didehydrolycopene-forming)(1.3.99.30) | lycopene + 2 ferricytochrome c => all-trans-3,4-didehydrolycopene + 2 ferrocytochrome c | cytosol | 1.3.99.30 | XP_007698527.1 | -
lycopene cyclase (5.5.1.19) | all-trans-3,4-didehydrolycopene => torulene | cytosol | 5.5.1.19 | XP_007698528.1 | -
torulene:oxygen 4'.5'-oxidoreductase (bond-cleaving) (1.13.11.59) | dioxygen + torulene => 3-methyl-2-butenal + 4'-apo-beta-carotenal | cytosol | 1.13.11.59 | XP_007705712.1 | -
4'-apo-beta.psi-carotenal:NAD+ oxidoreductase (1.2.1.82) | 4'-apo-beta-carotenal + water + NAD(1-) => H+ + NADH(2-) + neurosporaxanthin | cytosol | 1.2.1.82 | XP_007694385.1 | -
carotenoid beta-end group lyase (decyclizing) (5.5.1.19) | lycopene => gamma-carotene | cytosol | 5.5.1.19 | XP_007698528.1 | -
carotenoid beta-end group lyase (decyclizing) (5.5.1.19) | gamma-carotene => beta-Carotene | cytosol | 5.5.1.19 | XP_007698528.1 | -

Subsystem: Carotenoid biosynthesis